Circadian rhythm - fly - Mirounga leonina (Southern elephant seal)
KEGG pathway mlx04711
Organism: Mirounga leonina (Southern elephant seal) (Eukaryotes > Animals > Mammals > Carnivora)
Projected from a reference pathway through KEGG orthologs, so not all of it need apply to this organism.
Class: Organismal Systems > Environmental adaptation

[Interactions and regulation (reference wiring, genes placed by orthology)]
117998682 [CSNK1E] phosphorylates PER2.
PER2 activates the complex of 117998682 [CSNK1E] + PER2.
The complex of 117998682 [CSNK1E] + PER2 changes state to the complex of 117998682 [CSNK1E] + PER2.
The complex of 117998682 [CSNK1E] + PER2 changes state to the complex of 117998682 [CSNK1E] + PER2.
The complex of 117998682 [CSNK1E] + PER2 inhibits the complex of BMAL1 + CLOCK.
The complex of BMAL1 + CLOCK induces expression of PER2 and HLF.
HLF induces expression of CLOCK and BMAL1.
The complex of LSM12 + ATXN2L/ATXN2 indirectly activates PER2.

[Genes]
CLOCK (118010514): circadian locomoter output cycles protein kaput isoform X1 [K02223; EC 2.3.1.48]
BMAL1 (118004171): aryl hydrocarbon receptor nuclear translocator-like protein 1 isoform X1 [K02296]
PER2 (118011886): period circadian protein 2 [K02633]
GSK3B (118007057): glycogen synthase kinase-3 beta isoform X1 [K03083; EC 2.7.11.26]
117998682: casein kinase I isoform X1 [K08960; EC 2.7.11.1]
HLF (118024725): hepatic leukemia factor [K09057]
ATXN2L (117999653): ataxin-2-like protein isoform X1 [K23625]
ATXN2 (118018473): LOW QUALITY PROTEIN: ataxin-2 [K23625]
LSM12 (118024965): protein LSM12 [K23643]
